A KEGG organism pathway
Organism: Azotobacter vinelandii DJ (Prokaryotes > Bacteria > other Gammaproteobacteria > Azotobacter)
Derived from the reference map by orthology, which does not show that the pathway is active here.

## Reactions
- L-Methionine => S-Adenosyl-L-methionine. Orthophosphate + Diphosphate + S-Adenosyl-L-methionine <=> ATP + L-Methionine + H2O (R00177, EC 2.5.1.6). Catalysed by S-adenosylmethionine synthetase: metK (Avin_05530).
- 3-Dehydroshikimate => 3,5-Dehydroshikimate. 3-Dehydroshikimate + NADP+ <=> 3,5-Dehydroshikimate + NADPH + H+ (R12885, EC 1.1.1.25). Catalysed by shikimate dehydrogenase: aroE (Avin_00230), Avin_46700.

Name of this pathway: Biosynthesis of various plant secondary metabolites - Azotobacter vinelandii DJ
KEGG pathway avn00999
Class: Metabolism > Biosynthesis of other secondary metabolites
